Styrene degradation - Sphingomonas bisphenolicum
KEGG pathway sbin00643
Organism: Sphingomonas bisphenolicum (Prokaryotes > Bacteria > Alphaproteobacteria > Sphingomonas)
Projected from a reference pathway through KEGG orthologs, so not all of it need apply to this organism.
Class: Metabolism > Xenobiotics biodegradation and metabolism

[Reactions]
* Homogentisate => 4-Maleylacetoacetate. Homogentisate + Oxygen <=> 4-Maleylacetoacetate (R02519, EC 1.13.11.5). Catalysed by homogentisate 1,2-dioxygenase: hmgA (SBA_ch1_11320).
* 4-Maleylacetoacetate <=> 4-Fumarylacetoacetate (R03181, EC 5.2.1.2). Catalysed by maleylacetoacetate isomerase: SBA_ch1_11340.
* 4-Fumarylacetoacetate => Fumarate + Acetoacetate. Acetoacetate + Fumarate <=> 4-Fumarylacetoacetate + H2O (R01364, EC 3.7.1.2). Catalysed by fumarylacetoacetase: fahA (SBA_ch1_11330); fumarylacetoacetate (FAA) hydrolase: SBA_ch2_2260, SBA_ch2_3640, SBA_ch2_5790.
* Acrylic acid => Propenoyl-CoA. Acetyl-CoA + Acrylic acid <=> Acetate + Propenoyl-CoA (R05509, EC 2.8.3.12). Catalysed by glutaconate CoA-transferase, subunit B: SBA_ch2_4350.
* Acrylamide => Acrylic acid. Acrylic acid + Ammonia <=> Acrylamide + H2O (R05551, EC 3.5.1.4). Catalysed by amidase: gatAX (SBA_ch1_09270), SBA_ch2_4070.
* 2-Phenylacetamide => Phenylacetic acid. 2-Phenylacetamide + H2O <=> Phenylacetic acid + Ammonia (R02540, EC 3.5.1.4). Catalysed by amidase: gatAX, SBA_ch2_4070.
